GMP biosynthesis in Anthoscopus minutus

Class: Purine metabolism. Proteins placed by automatic annotation (unreviewed entries).

Sub-pathway: GMP from XMP (L-Gln route)
Step 1 of 1: GMP synthase (glutamine-hydrolyzing) (EC 6.3.5.2). Genes: Gmps (ANTMIN_R03076, A0A7L2E4F5)
  XMP + L-glutamine + ATP + H2O = GMP + L-glutamate + AMP + diphosphate + 2 H(+) [RHEA:11680]
